One subsystem of EMBL GEMs Aestuariibacter salexigens DSM 15300, a genome-scale metabolic model of Aestuariibacter salexigens DSM 15300: 3 reactions and 1 gene.
The model file names no subsystems; reactions are grouped by the subsystem or pathway that their identifiers have in BiGG, VMH, KEGG or MetaCyc, so a group may be only a fragment of its pathway.

1. D Fructose 1 phosphate D glyceraldehyde 3 phosphate lyase, EC 4.1.2.13
   D-Fructose 1-phosphate ⇌ Dihydroxyacetone phosphate + D-Glyceraldehyde  (cytosol)

2. Mannose 1 phosphate guanylyltransferase, EC 2.7.7.13
   GTP + H+ + D-Mannose 1-phosphate → GDP-D-mannose + Diphosphate  (cytosol)
   Genes: WP_026377512.1

3. D sorbitol dehydrogenase  D fructose producing, EC 1.1.1.15
   Nicotinamide adenine dinucleotide + D-Sorbitol → D-Fructose + H+ + Nicotinamide adenine dinucleotide - reduced  (cytosol)

Subsystem: Fructose and mannose metabolism